Organism: Staphylococcus shinii. Proteins placed by automatic annotation (unreviewed entries).

Sub-pathway: CDP-diacylglycerol from sn-glycerol 3-phosphate
Step 3 of 3: phosphatidate cytidylyltransferase (EC 2.7.7.41). Genes: BU112_08860 (A0A418IEJ9)
  a 1,2-diacyl-sn-glycero-3-phosphate + CTP + H(+) = a CDP-1,2-diacyl-sn-glycerol + diphosphate [RHEA:16229]

Pathway: CDP-diacylglycerol biosynthesis (phospholipid metabolism) in Staphylococcus shinii.
